Organism: Nitratireductor mangrovi. Proteins placed by automatic annotation (unreviewed entries).

Sub-pathway: sirohydrochlorin from precorrin-2
Step 1 of 1: precorrin-2 dehydrogenase (EC 1.3.1.76). Genes: cobA (FQ775_04485, A0A5B8KVV9), cobA (FQ775_07175, A0A5B8KX97)
  precorrin-2 + NAD(+) = sirohydrochlorin + NADH + 2 H(+) [RHEA:15613]

Not placed at a step:
Other members. Genes: cobA (FQ775_15195, A0A5B8L1B3)

Pathway: siroheme biosynthesis (porphyrin-containing compound metabolism) in Nitratireductor mangrovi.
